# Xylene degradation - Actinoplanes sichuanensis
KEGG pathway asic00622
Organism: Actinoplanes sichuanensis (Prokaryotes > Bacteria > Actinomycetota > Actinoplanes)
Projected from a reference pathway through KEGG orthologs, so not all of it need apply to this organism.
Class: Metabolism > Xenobiotics biodegradation and metabolism

## Xylene degradation, xylene => methylbenzoate (module M00537, partly present)
1) p-Xylene => 4-Methylbenzyl alcohol. Reaction R05288. No gene is listed for this step.
2) 4-Methylbenzyl alcohol => p-Tolualdehyde. 4-Methylbenzyl alcohol + NAD+ <=> p-Tolualdehyde + NADH + H+ (R05282, EC 1.1.1.90). Catalysed by aryl-alcohol dehydrogenase: Q0Z83_024230, Q0Z83_035590, Q0Z83_053210.
3) p-Tolualdehyde => Toluate. p-Tolualdehyde + NADP+ + H2O <=> Toluate + NADPH + H+ (R05289, EC 1.2.1.28). Catalysed by benzaldehyde dehydrogenase (NAD): Q0Z83_035600.
4) New starting compound: o-Xylene => 2-Methylbenzyl alcohol. Reaction R05442. No gene is listed for this step.
5) 2-Methylbenzyl alcohol => 2-Methylbenzaldehyde. 2-Methylbenzyl alcohol + NAD+ <=> 2-Methylbenzaldehyde + NADH + H+ (R05348, EC 1.1.1.90). Catalysed by aryl-alcohol dehydrogenase: Q0Z83_024230, Q0Z83_035590, Q0Z83_053210.
6) 2-Methylbenzaldehyde => o-Toluate. 2-Methylbenzaldehyde + NADP+ + H2O <=> o-Toluate + NADPH + H+ (R05663, EC 1.2.1.28). Catalysed by benzaldehyde dehydrogenase (NAD): Q0Z83_035600.
7) New starting compound: m-Xylene => 3-Methylbenzyl alcohol. Reaction R05443. No gene is listed for this step.
8) 3-Methylbenzyl alcohol => 3-Methylbenzaldehyde. 3-Methylbenzyl alcohol + NAD+ <=> 3-Methylbenzaldehyde + NADH + H+ (R05347, EC 1.1.1.90). Catalysed by aryl-alcohol dehydrogenase: Q0Z83_024230, Q0Z83_035590, Q0Z83_053210.
9) 3-Methylbenzaldehyde => m-Methylbenzoate. 3-Methylbenzaldehyde + NADP+ + H2O <=> m-Methylbenzoate + NADPH + H+ (R05664, EC 1.2.1.28). Catalysed by benzaldehyde dehydrogenase (NAD): Q0Z83_035600.

## Further reactions
* 2-Hydroxy-2,4-pentadienoate => 4-Hydroxy-2-oxopentanoate. 2-Hydroxy-2,4-pentadienoate + H2O <=> 4-Hydroxy-2-oxopentanoate (R02601, EC 4.2.1.80). Catalysed by 2-keto-4-pentenoate hydratase: Q0Z83_065650.
* 4-Hydroxy-2-oxopentanoate => Pyruvate + Acetaldehyde. Acetaldehyde + Pyruvate <=> 4-Hydroxy-2-oxopentanoate (R00750, EC 4.1.3.39). Catalysed by 4-hydroxy 2-oxovalerate aldolase: dmpG (Q0Z83_065630).
* Acetaldehyde <=> Acetyl-CoA. Acetaldehyde + CoA + NAD+ <=> Acetyl-CoA + NADH + H+ (R00228, EC 1.2.1.10). Catalysed by acetaldehyde dehydrogenase: Q0Z83_065640.
* 2-Hydroxy-5-methyl-cis,cis-muconic semialdehyde => 2-Hydroxy-5-methyl-cis,cis-muconate. 2-Hydroxy-5-methyl-cis,cis-muconic semialdehyde + NAD+ + H2O <=> 2-Hydroxy-5-methyl-cis,cis-muconate + NADH + H+ (R05353, EC 1.2.1.85). Catalysed by aminomuconate-semialdehyde/2-hydroxymuconate-6-semialdehyde dehydrogenase: Q0Z83_068140.
* 2-Hydroxy-5-methyl-cis,cis-muconate <=> 2-Oxo-5-methyl-cis-muconate (R05389, EC 5.3.2.6). Catalysed by 4-oxalocrotonate tautomerase: Q0Z83_045710.
